651561.15 (emmamglass/ProbioticsAndWomensHealth): Styrene degradation
Organism: Chryseobacterium arthrosphaerae
3 reactions and 4 genes.
The model file names no subsystems; reactions are grouped by the subsystem or pathway that their identifiers have in BiGG, VMH, KEGG or MetaCyc, so a group may be only a fragment of its pathway.
The model names genes by KEGG entries, such as bwd:CT694_18785. These are probably homologs, not this organism's own genes.

- 3-Vinylcatechol + O2 => 2-Hydroxy-6-oxoocta-2,4,7-trienoate + H+ in the cytosol. rxn03704 (EC 1.13.11.2), encoded by bwd:CT694_18785 or sdj:NCTC13534_00262.
- Acrylamide + H2O => Acrylate + NH3 in the cytosol. Acrylamidase (EC 3.5.1.4), encoded by lagg:B0E33_10030.
- Acetyl-CoA + Acrylate <=> Acetate + Acrylyl-CoA in the cytosol. rxn03799 (EC 2.8.3.12), encoded by acou:A5CBH24_21700.